Aromatic amino acid biosynthesis in Aulosira laxa NIES-50

Genome GCA_002368055.1 (Cyanobacteriota); 19 of 23 orthologous groups present.

- AroGA, 3-deoxy-D-arabino-heptulosonate 7-phosphate (DAHP) synthase (COG2876; EC 2.5.1.54): NIES50_35600 (BAZ74980.1, 352 aa), NIES50_54700 (BAZ76868.1, 290 aa)
  D-erythrose 4-phosphate + phosphoenolpyruvate + H2O = 7-phospho-2-dehydro-3-deoxy-D-arabino-heptonate + phosphate
- AroG1, 3-deoxy-D-arabino-heptulosonate 7-phosphate (DAHP) synthase (COG0722; EC 2.5.1.54): NIES50_42190 (BAZ75631.1, 347 aa)
  D-erythrose 4-phosphate + phosphoenolpyruvate + H2O = 7-phospho-2-dehydro-3-deoxy-D-arabino-heptonate + phosphate
- AroB, 3-dehydroquinate synthetase (COG0337; EC 4.2.3.4): NIES50_50040 (BAZ76406.1, 401 aa), NIES50_65770 (BAZ77944.1, 363 aa)
  7-phospho-2-dehydro-3-deoxy-D-arabino-heptonate = 3-dehydroquinate + phosphate
- AroQ, 3-dehydroquinate dehydratase (COG0757; EC 4.2.1.10): NIES50_27080 (BAZ74137.1, 165 aa)
  3-dehydroquinate = 3-dehydroshikimate + H2O
- AroE, Shikimate 5-dehydrogenase (COG0169; EC 1.1.1.25): NIES50_51180 (BAZ76520.1, 291 aa)
  shikimate + NADP(+) = 3-dehydroshikimate + NADPH + H(+)
- AroK, Shikimate kinase (COG0703; EC 2.7.1.71): NIES50_13620 (BAZ72806.1, 183 aa), NIES50_41360 (BAZ75553.1, 314 aa)
  shikimate + ATP = 3-phosphoshikimate + ADP + H(+)
- AroA, 5-enolpyruvylshikimate-3-phosphate synthase (COG0128; EC 2.5.1.19): NIES50_07820 (BAZ72229.1, 449 aa)
  3-phosphoshikimate + phosphoenolpyruvate = 5-O-(1-carboxyvinyl)-3-phosphoshikimate + phosphate
- AroC, Chorismate synthase (COG0082; EC 4.2.3.5): NIES50_24290 (BAZ73862.1, 366 aa)
  5-O-(1-carboxyvinyl)-3-phosphoshikimate = chorismate + phosphate
- PheA, Chorismate mutase (COG1605; EC 5.4.99.5): NIES50_04830 (BAZ71934.1, 227 aa)
  chorismate = prephenate
- AroH, Chorismate mutase AroH (COG4401; EC 5.4.99.5): NIES50_16930 (BAZ73134.1, 133 aa)
  chorismate = prephenate
- PheA2, Prephenate dehydratase (COG0077; EC 4.2.1.51): NIES50_28960 (BAZ74324.1, 297 aa)
  prephenate + H(+) = 3-phenylpyruvate + CO2 + H2O
- TyrA, Prephenate dehydrogenase (COG0287; EC 1.3.1.12): NIES50_35520 (BAZ74972.1, 279 aa)
  prephenate + NAD(+) = 3-(4-hydroxyphenyl)pyruvate + CO2 + NADH
- TrpE, Anthranilate/para-aminobenzoate synthases component I (COG0147): NIES50_23100 (BAZ73744.1, 505 aa), NIES50_38500 (BAZ75268.1, 512 aa)
- PabA, Anthranilate/para-aminobenzoate synthase component II (glutamine amidotransferase) (COG0512): NIES50_39690 (BAZ75387.1, 199 aa)
- TrpD, Anthranilate phosphoribosyltransferase glycosyltransferase domain (COG0547; EC 2.4.2.18): NIES50_01100 (BAZ71567.1, 356 aa), NIES50_64890 (BAZ77856.1, 359 aa)
  N-(5-phospho-beta-D-ribosyl)anthranilate + diphosphate = 5-phospho-alpha-D-ribose 1-diphosphate + anthranilate
- TrpF, Phosphoribosylanthranilate isomerase (COG0135; EC 5.3.1.24): NIES50_14990 (BAZ72942.1, 217 aa)
  N-(5-phospho-beta-D-ribosyl)anthranilate = 1-(2-carboxyphenylamino)-1-deoxy-D-ribulose 5-phosphate
- TrpC, Indole-3-glycerol phosphate synthase (COG0134; EC 4.1.1.48): NIES50_31640 (BAZ74588.1, 273 aa)
  1-(2-carboxyphenylamino)-1-deoxy-D-ribulose 5-phosphate + H(+) = (1S,2R)-1-C-(indol-3-yl)glycerol 3-phosphate + CO2 + H2O
- TrpA, Tryptophan synthase alpha chain (COG0159; EC 4.2.1.20): NIES50_14570 (BAZ72900.1, 268 aa)
  (1S,2R)-1-C-(indol-3-yl)glycerol 3-phosphate + L-serine = D-glyceraldehyde 3-phosphate + L-tryptophan + H2O
- TrpB, Tryptophan synthase beta chain (COG0133; EC 4.2.1.20): NIES50_09040 (BAZ72350.1, 413 aa)
  (1S,2R)-1-C-(indol-3-yl)glycerol 3-phosphate + L-serine = D-glyceraldehyde 3-phosphate + L-tryptophan + H2O
Not found in this genome: AroG2 (COG3200), AroD (COG0710), AroK2 (COG1685), TrpB2 (COG1350)
